Organism: Mus musculus (translated from human by orthology)
Evidence: text mining, prediction, high-throughput screens or automatic expansion of pathway diagrams; not curated as such by hand

Text-mined or predicted regulation:
Transcription factors without a cited paper, each regulates transcription of [this gene product]: Mitf [PAZAR, DoRothEA confidence D]

Target: Rsph10b
Identifier: E9PYQ0
Protein name: Radial spoke head 10 homolog B